Organism: Actinomyces gaoshouyii. Proteins placed by automatic annotation (unreviewed entries).

Member: thymidylate synthase (EC 2.1.1.45). Genes: thyA (GCM10011612_08840, A0A8H9LIS1)
  dUMP + (6R)-5,10-methylene-5,6,7,8-tetrahydrofolate = 7,8-dihydrofolate + dTMP [RHEA:12104]

Pathway: dTTP biosynthesis (pyrimidine metabolism) in Actinomyces gaoshouyii.
